Pathway: Inositol phosphate metabolism - Dehalogenimonas lykanthroporepellens
KEGG pathway dly00562
Organism: Dehalogenimonas lykanthroporepellens (Prokaryotes > Bacteria > Chloroflexota > Dehalogenimonas)
Derived from the reference map by orthology, which does not show that the pathway is active here.
Class: Metabolism > Carbohydrate metabolism

[Reactions]
- Glycerone phosphate => D-Glyceraldehyde 3-phosphate. D-Glyceraldehyde 3-phosphate <=> Glycerone phosphate (R01015, EC 5.3.1.1). Catalysed by triosephosphate isomerase (TIM): Dehly_0699.
- D-Glucose 6-phosphate <=> 1D-myo-Inositol 3-phosphate (R07324, EC 5.5.1.4). Catalysed by myo-inositol-1-phosphate synthase: Dehly_0526.
